Ypel5
Organism: Mus musculus (translated from human by orthology)
Identifier: P62700
Protein name: Protein yippee-like 5

Regulation collected from pathway and interaction resources:
- Epas1 (Endothelial PAS domain-containing protein 1) regulates transcription of Ypel5 [PAZAR; PMID 20061373]